# Fructose and mannose metabolism - Fructobacillus americanaquae
KEGG pathway fru00051
Organism: Fructobacillus americanaquae (Prokaryotes > Bacteria > Bacilli > Fructobacillus)
Genes are placed on KEGG's reference pathway by orthology. The organism may not use every step.
Class: Metabolism > Carbohydrate metabolism

## Reactions
D-Fructose => D-Fructose 6-phosphate. ATP + D-Fructose <=> ADP + D-Fructose 6-phosphate (R00760, EC 2.7.1.4). Catalysed by fructokinase: M3M36_04250.
D-Glyceraldehyde 3-phosphate <=> Glycerone phosphate (R01015, EC 5.3.1.1). Catalysed by triosephosphate isomerase (TIM): tpiA (M3M36_05080).
